Histidine metabolism in Legionella fallonii LLAP 10
Subsystem of EMBL GEMs Legionella fallonii LLAP 10, a genome-scale metabolic model of Legionella fallonii LLAP 10. It holds 14 reactions and 16 genes.
The model file names no subsystems; reactions are grouped by the subsystem or pathway that their identifiers have in BiGG, VMH, KEGG or MetaCyc, so a group may be only a fragment of its pathway.

reaction | equation | compartment | EC | gene rule | PMID
Phosphoribosylpyrophosphate synthetase | ATP + Alpha-D-Ribose 5-phosphate <-> AMP + H+ + 5-Phospho-alpha-D-ribose 1-diphosphate | cytosol | 2.7.6.1 | WP_045094700.1 or WP_045096202.1 or WP_045097749.1 | -
ATP phosphoribosyltransferase | ATP + 5-Phospho-alpha-D-ribose 1-diphosphate -> Diphosphate + 1-(5-Phosphoribosyl)-ATP | cytosol | 2.4.2.17 | WP_084602229.1 | -
Phosphoribosyl-ATP pyrophosphatase | H2O + 1-(5-Phosphoribosyl)-ATP -> H+ + Diphosphate + 1-(5-Phosphoribosyl)-AMP | cytosol | 3.6.1.31 | WP_045095218.1 or WP_045095224.1 | -
Phosphoribosyl-AMP cyclohydrolase | H2O + 1-(5-Phosphoribosyl)-AMP -> 1-(5-Phosphoribosyl)-5-[(5-phosphoribosylamino)methylideneamino]imidazole-4-carboxamide | cytosol | 3.5.4.19 | WP_045095218.1 or WP_045095224.1 | -
1-(5-phosphoribosyl)-5-[(5-phosphoribosylamino)methylideneamino)imidazole-4-carboxamide isomerase | 1-(5-Phosphoribosyl)-5-[(5-phosphoribosylamino)methylideneamino]imidazole-4-carboxamide <-> 5-[(5-phospho-1-deoxyribulos-1-ylamino)methylideneamino]-1-(5-phosphoribosyl)imidazole-4-carboxamide | cytosol | 5.3.1.16 | WP_045095220.1 | -
Imidazole-glycerol-3-phosphate synthase | L-Glutamine + 5-[(5-phospho-1-deoxyribulos-1-ylamino)methylideneamino]-1-(5-phosphoribosyl)imidazole-4-carboxamide -> 5-Amino-1-(5-Phospho-D-ribosyl)imidazole-4-carboxamide + D-erythro-1-(Imidazol-4-yl)glycerol 3-phosphate + L-Glutamate + H+ | cytosol | 4.1.3.- | WP_045095219.1 and WP_045095221.1 | -
Imidazoleglycerol-phosphate dehydratase | D-erythro-1-(Imidazol-4-yl)glycerol 3-phosphate -> H2O + 3-(Imidazol-4-yl)-2-oxopropyl phosphate | cytosol | 4.2.1.19 | WP_045095222.1 | -
Histidinol-phosphate transaminase | L-Glutamate + 3-(Imidazol-4-yl)-2-oxopropyl phosphate -> 2-Oxoglutarate + L-Histidinol phosphate | cytosol | 2.6.1.9 | WP_045095223.1 | -
Histidinol-phosphatase | H2O + L-Histidinol phosphate -> L-Histidinol + Phosphate | cytosol | 3.1.3.15 | WP_045095222.1 or WP_045095892.1 | -
Histidinol dehydrogenase | H2O + L-Histidinol + 2 NAD+ -> 3 H+ + L-Histidine + 2 NADH | cytosol | 1.1.1.23 | WP_045095224.1 | -
Histidase r | L-Histidine -> Ammonium + Urocanate | cytosol | 4.3.1.3 | WP_045095351.1 | -
Urocanase | H2O + Urocanate -> 4-Imidazolone-5-propanoate | cytosol | 4.2.1.49 | WP_045095350.1 | -
Imidazolonepropionase | H2O + 4-Imidazolone-5-propanoate -> H+ + N-Formimidoyl-L-glutamate | cytosol | 3.5.2.7 | WP_045094785.1 | -
Formimidoylglutamase | H+ + H2O + N-Formimidoyl-L-glutamate -> L-Glutamate + Formamide | cytosol | 3.5.3.8 | WP_045094784.1 | -